Organism: Wuchereria bancrofti. Proteins placed by automatic annotation (unreviewed entries).

Other members. Genes: WBA_LOCUS11259 (J9FNX2), WBA_LOCUS927 (A0A3P7DD09), WBA_LOCUS2326 (A0A3P7DGM1), WBA_LOCUS2769 (A0A3P7DJ84), WBA_LOCUS292 (A0A3P7DJY6), WBA_LOCUS4036 (A0A3P7DL99), WBA_LOCUS5376 (A0A3P7DPU3), WBA_LOCUS3972 (A0A3P7DU64), WBA_LOCUS7066 (A0A3P7DUE0), WBA_LOCUS6929 (A0A3P7DVK4), WBA_LOCUS7526 (A0A3P7DVM6), WBA_LOCUS4672 (A0A3P7DWC1), WBA_LOCUS2593 (A0A3P7DXP4), WBA_LOCUS2560 (A0A3P7DZF6), WBA_LOCUS9448 (A0A3P7E250), WBA_LOCUS4530 (A0A3P7E4Q1), WBA_LOCUS8262 (A0A3P7E679), WBA_LOCUS5385 (A0A3P7E7X1), WBA_LOCUS10740 (A0A3P7EEI7), WBA_LOCUS8095 (A0A3P7EEX7), WBA_LOCUS10951 (A0A3P7EFL3), WBA_LOCUS12778 (A0A3P7EIZ1), WBA_LOCUS10696 (A0A3P7ETD9), WBA_LOCUS10858 (A0A3P7EU19), WBA_LOCUS2854 (A0A3P7FF35), WBA_LOCUS4168 (A0A3P7FJV4), WBA_LOCUS4531 (A0A3P7FPD9), WBA_LOCUS6508 (A0A3P7FRC7), WBA_LOCUS7564 (A0A3P7FTZ3), WBA_LOCUS7538 (A0A3P7FUQ4), WBA_LOCUS6491 (A0A3P7FVF0), WBA_LOCUS10296 (A0A3P7G8F6), WBA_LOCUS12560 (A0A3P7GLF5)

Pathway: protein ubiquitination (protein modification) in Wuchereria bancrofti.
